Lipoprotein biosynthesis (diacylglyceryl transfer) in Vibrio xiamenensis

Class: Protein modification. Proteins placed by automatic annotation (unreviewed entries).

Member: phosphatidylglycerol--prolipoprotein diacylglyceryl transferase (EC 2.5.1.145). Genes: lgt (SAMN04488136_11282, A0A1G8B266)
  L-cysteinyl-[prolipoprotein] + a 1,2-diacyl-sn-glycero-3-phospho-(1'-sn-glycerol) = an S-1,2-diacyl-sn-glyceryl-L-cysteinyl-[prolipoprotein] + sn-glycerol 1-phosphate + H(+) [RHEA:56712]
